ADP-L-glycero-beta-D-manno-heptose biosynthesis in Pandoraea eparura

Class: Nucleotide-sugar biosynthesis. Proteins placed by automatic annotation (unreviewed entries).

Sub-pathway: ADP-L-glycero-beta-D-manno-heptose from D-glycero-beta-D-manno-heptose 7-phosphate
Step 4 of 4: ADP-glyceromanno-heptose 6-epimerase (EC 5.1.3.20). Genes: hldD (PEP31012_02760, A0A5E4VLZ6)
  ADP-D-glycero-beta-D-manno-heptose = ADP-L-glycero-beta-D-manno-heptose [RHEA:17577]
